Organism: Hordeum vulgare
Source: MapMan bin assignment (PLAZA 5.0)

Genes assigned to this bin (8):
Horvu_MOREX_2H01G487300, Horvu_MOREX_2H01G487500, Horvu_MOREX_2H01G502300, Horvu_MOREX_2H01G593600, Horvu_MOREX_2H01G714700, Horvu_MOREX_6H01G231900, Horvu_MOREX_6H01G317200, Horvu_MOREX_7H01G546100

MapMan bin: Phytohormone action > signalling peptides > NCRP (non-cysteine-rich-peptide) category > GLV/RGF/CLEL-peptide activity > RGF-precursor polypeptide
Identifier: 11.10.1.8.1
Parent bin: Phytohormone action > signalling peptides > NCRP (non-cysteine-rich-peptide) category > GLV/RGF/CLEL-peptide activity
